L-tryptophan biosynthesis in Actinophytocola algeriensis

Class: Amino-acid biosynthesis. Proteins placed by automatic annotation (unreviewed entries).

Sub-pathway: L-tryptophan from chorismate
Step 1 of 5: anthranilate synthase (EC 4.1.3.27). Genes: trpE (FHR82_006516, A0A7W7VHC5)
  chorismate + L-glutamine = anthranilate + pyruvate + L-glutamate + H(+) [RHEA:21732]
Step 2 of 5: anthranilate phosphoribosyltransferase (EC 2.4.2.18). Genes: trpD (FHR82_000992, A0A7W7VC94)
  N-(5-phospho-beta-D-ribosyl)anthranilate + diphosphate = 5-phospho-alpha-D-ribose 1-diphosphate + anthranilate [RHEA:11768]
Step 3 of 5: phosphoribosylanthranilate isomerase (EC 5.3.1.24). Genes: trpF (FHR82_002552, A0A7W7Q3D9)
  N-(5-phospho-beta-D-ribosyl)anthranilate = 1-(2-carboxyphenylamino)-1-deoxy-D-ribulose 5-phosphate [RHEA:21540]
Step 4 of 5: indole-3-glycerol-phosphate synthase (EC 4.1.1.48). Genes: trpC (FHR82_006514, A0A7W7QBS8)
  1-(2-carboxyphenylamino)-1-deoxy-D-ribulose 5-phosphate + H(+) = (1S,2R)-1-C-(indol-3-yl)glycerol 3-phosphate + CO2 + H2O [RHEA:23476]
Step 5 of 5: tryptophan synthase (EC 4.2.1.20). Genes: trpA (FHR82_006512, A0A7W7QAZ7), trpB (FHR82_006513, A0A7W7QB06), trpB (FHR82_008942, A0A7W7QFK5), FHR82_008987 (A0A7W7QG03)
  (1S,2R)-1-C-(indol-3-yl)glycerol 3-phosphate + L-serine = D-glyceraldehyde 3-phosphate + L-tryptophan + H2O [RHEA:10532]
